MapMan bin: Protein modification > acetylation > N-terminal acetylase (NAA70)
Species: Oryza brachyantha
Database: MapMan bin assignment (PLAZA 5.0)
Identifier: 18.2.6
Parent bin: Protein modification > acetylation

Genes assigned to this bin (1):
- LOC102707841 (uncharacterized LOC102707841)
